Organism: Chitinophaga varians. Proteins placed by automatic annotation (unreviewed entries).

Sub-pathway: UDP from UMP (UMPK route)
Step 1 of 1: UMP kinase (EC 2.7.4.22). Genes: pyrH (HGH92_12330, A0A847RVU1)
  UMP + ATP = UDP + ADP [RHEA:24400]

Sub-pathway: CTP from UDP
Step 2 of 2: CTP synthase (glutamine hydrolyzing) (EC 6.3.4.2). Genes: HGH92_01005 (A0A847R9Y8)
  UTP + L-glutamine + ATP + H2O = CTP + L-glutamate + ADP + phosphate + 2 H(+) [RHEA:26426]
Step 2 of 2: CTP synthase (glutamine hydrolyzing) (EC 6.3.4.2). Genes: pyrG (HGH92_05595, A0A847RWP7)
  UTP + L-glutamine + ATP + H2O = CTP + L-glutamate + ADP + phosphate + 2 H(+) [RHEA:26426]
  L-glutamine + H2O = L-glutamate + NH4(+) [RHEA:15889]
  UTP + NH4(+) + ATP = CTP + ADP + phosphate + 2 H(+) [RHEA:16597]

Pathway: CTP biosynthesis via de novo pathway (pyrimidine metabolism) in Chitinophaga varians.
